16S rRNA modification in Hippea maritima DSM 10411

Genome GCF_000194135.1 (Campylobacterota); 7 of 16 orthologous groups present.

- RsmA, 16S rRNA A1518 and A1519 N6-dimethyltransferase RsmA/KsgA/DIM1 (COG0030; EC 2.1.1.182): HIPMA_RS00170 (WP_013681063.1, 241 aa)
- RsmD, 16S rRNA G966 N2-methylase RsmD (COG0742; EC 2.1.1.171): HIPMA_RS05290 (WP_013682032.1, 177 aa)
- RsmG, 16S rRNA G527 N7-methylase RsmG (COG0357; EC 2.1.1.170): HIPMA_RS00425 (WP_013681112.1, 195 aa)
- RmsH, 16S rRNA C1402 N4-methylase RsmH (COG0275; EC 2.1.1.199): HIPMA_RS05315 (WP_013682037.1, 297 aa)
- RsmI, 16S rRNA C1402 (ribose-2'-O) methylase RsmI (COG0313; EC 2.1.1.198): HIPMA_RS04170 (WP_013681823.1, 225 aa)
- RsuA, 16S rRNA U516 or 23S rRNA U2605 pseudouridylate synthase RsuA (COG1187; EC 5.4.99.19): HIPMA_RS01305 (WP_013681279.1, 240 aa)
- YbeY, 16S rRNA maturation RNase YbeY (COG0319): HIPMA_RS00095 (WP_169309455.1, 149 aa)
Not found in this genome: RsmB (COG0144), RsmC (COG2813), RsmE (COG1385), RimM (COG0806), IMP4 (COG2136), Nop10 (COG2260), Tsr3 (COG2042), GAR1 (COG3277), RlmE (COG0293)
